MapMan bin: Multi-process regulation > phosphatidylinositol and inositol phosphate system > degradation > SAC phosphoinositide phosphatase activities
Species: Zea mays
Database: MapMan bin assignment (PLAZA 5.0)
Identifier: 27.5.2.7
Parent bin: Multi-process regulation > phosphatidylinositol and inositol phosphate system > degradation
Child terms with annotated genes: Multi-process regulation > phosphatidylinositol and inositol phosphate system > degradation > SAC phosphoinositide phosphatase activities > SAC-group-I phosphoinositide 3,5-phosphatase (9); Multi-process regulation > phosphatidylinositol and inositol phosphate system > degradation > SAC phosphoinositide phosphatase activities > SAC-group-II  phosphoinositide 3-/4-phosphatase (3); Multi-process regulation > phosphatidylinositol and inositol phosphate system > degradation > SAC phosphoinositide phosphatase activities > SAC-group-III phosphoinositide phosphatase (1)

Multi-process regulation > phosphatidylinositol and inositol phosphate system > degradation > SAC phosphoinositide phosphatase activities > SAC-group-I phosphoinositide 3,5-phosphatase (9):
LOC100278338 LOC103639732 LOC100383869 Zm00001eb078550 LOC103629870 Zm00001eb220860 LOC103639503 LOC100279320 Zm00001eb299650

Multi-process regulation > phosphatidylinositol and inositol phosphate system > degradation > SAC phosphoinositide phosphatase activities > SAC-group-II  phosphoinositide 3-/4-phosphatase (3):
LOC103653626 LOC100217037 LOC100501806

Multi-process regulation > phosphatidylinositol and inositol phosphate system > degradation > SAC phosphoinositide phosphatase activities > SAC-group-III phosphoinositide phosphatase (1):
LOC100273993
